AGORA2 Escherichia coli FDAARGOS 170: Purine synthesis
Organism: Escherichia coli FDAARGOS 170
13 reactions and 12 genes.

reaction | equation | compartment | EC | gene rule | PMID
ADSL1r: adenylsuccinate lyase | N6-(1,2-Dicarboxyethyl)-AMP <=> AMP + Fumarate | cytosol | 4.3.2.2 | Escherichia_coli_FDAARGOS_170__.RAST.CDS.3371 | -
ADSL2r: adenylosuccinate lyase | (S)-2-[5-Amino-1-(5-phospho-D-ribosyl)imidazole-4-carboxamido]succinate <=> 5-Amino-1-(5-Phospho-D-ribosyl)imidazole-4-carboxamide + Fumarate | cytosol | 4.3.2.2 | Escherichia_coli_FDAARGOS_170__.RAST.CDS.3371 | -
AICART: Phosphoribosylaminoimidazolecarboxamide Formyltransferase | 10-Formyltetrahydrofolate + 5-Amino-1-(5-Phospho-D-ribosyl)imidazole-4-carboxamide <=> 5-Formamido-1-(5-phospho-D-ribosyl)imidazole-4-carboxamide + 5,6,7,8-Tetrahydrofolate | cytosol | 2.1.2.3 | Escherichia_coli_FDAARGOS_170__.RAST.CDS.125 and Escherichia_coli_FDAARGOS_170__.RAST.CDS.125 | -
IMPC: IMP Cyclohydrolase | H2O + IMP <=> 5-Formamido-1-(5-phospho-D-ribosyl)imidazole-4-carboxamide | cytosol | 2.1.2.3, 3.5.4.10 | Escherichia_coli_FDAARGOS_170__.RAST.CDS.125 and Escherichia_coli_FDAARGOS_170__.RAST.CDS.125 | -
GLUPRT: Glutamine Phosphoribosyldiphosphate Amidotransferase | L-glutamine + H2O + 5-Phospho-alpha-D-ribose 1-diphosphate => L-glutamate + Diphosphate + 5-Phospho-beta-D-ribosylamine | cytosol | 2.4.2.14 | Escherichia_coli_FDAARGOS_170__.RAST.CDS.1963 | -
PRAGS: phosphoribosylglycinamide synthetase | ATP + Glycine + 5-Phospho-beta-D-ribosylamine => ADP + N1-(5-Phospho-D-ribosyl)glycinamide + H+ + phosphate | cytosol | 6.3.4.13 | Escherichia_coli_FDAARGOS_170__.RAST.CDS.126 | -
GARFTi: phosphoribosylglycinamide formyltransferase, irreversible | 10-Formyltetrahydrofolate + N1-(5-Phospho-D-ribosyl)glycinamide => N2-Formyl-N1-(5-phospho-D-ribosyl)glycinamide + H+ + 5,6,7,8-Tetrahydrofolate | cytosol | 2.1.2.2 | Escherichia_coli_FDAARGOS_170__.RAST.CDS.1807 | -
PRFGS: Phosphoribosylformylglycinamidine Synthase | ATP + N2-Formyl-N1-(5-phospho-D-ribosyl)glycinamide + L-glutamine + H2O => ADP + 2-(Formamido)-N1-(5-phospho-D-ribosyl)acetamidine + L-glutamate + H+ + phosphate | cytosol | 6.3.5.3 | unknown gene and Escherichia_coli_FDAARGOS_170__.RAST.CDS.1750 and Escherichia_coli_FDAARGOS_170__.RAST.CDS.1750 | -
PRAIS: phosphoribosylaminoimidazole synthase | ATP + 2-(Formamido)-N1-(5-phospho-D-ribosyl)acetamidine => ADP + 5-amino-1-(5-phospho-D-ribosyl)imidazole + 2 H+ + phosphate | cytosol | 6.3.3.1 | Escherichia_coli_FDAARGOS_170__.RAST.CDS.1808 | -
AIRC4: Phosphoribosylaminoimidazole carboxylase | 5-amino-1-(5-phospho-D-ribosyl)imidazole + ATP + Bicarbonate => 5-amino-1-(5-phospho-D-ribosyl)imidazole-4-carboxylate + ADP + H+ + phosphate | cytosol | 4.1.1.21 | Escherichia_coli_FDAARGOS_170__.RAST.CDS.4048 and Escherichia_coli_FDAARGOS_170__.RAST.CDS.4047 | -
PRASCSi: phosphoribosylaminoimidazolesuccinocarboxamide synthase | 5-amino-1-(5-phospho-D-ribosyl)imidazole-4-carboxylate + L-aspartate + ATP => (S)-2-[5-Amino-1-(5-phospho-D-ribosyl)imidazole-4-carboxamido]succinate + ADP + H+ + phosphate | cytosol | 6.3.2.6 | Escherichia_coli_FDAARGOS_170__.RAST.CDS.1820 | -
GART: GAR transformylase-T | ATP + Formate + N1-(5-Phospho-D-ribosyl)glycinamide => ADP + N2-Formyl-N1-(5-phospho-D-ribosyl)glycinamide + H+ + phosphate | cytosol | 2.1.2.- | Escherichia_coli_FDAARGOS_170__.RAST.CDS.2522 | -
INSK: Insosine Kinase | ATP + Inosine => ADP + H+ + IMP | cytosol | 2.7.1.73 | Escherichia_coli_FDAARGOS_170__.RAST.CDS.4087 | -

Genes: Escherichia_coli_FDAARGOS_170__.RAST.CDS.3371, Escherichia_coli_FDAARGOS_170__.RAST.CDS.125, Escherichia_coli_FDAARGOS_170__.RAST.CDS.4048, Escherichia_coli_FDAARGOS_170__.RAST.CDS.4047, Escherichia_coli_FDAARGOS_170__.RAST.CDS.1807, Escherichia_coli_FDAARGOS_170__.RAST.CDS.2522, Escherichia_coli_FDAARGOS_170__.RAST.CDS.1963, Escherichia_coli_FDAARGOS_170__.RAST.CDS.4087, Escherichia_coli_FDAARGOS_170__.RAST.CDS.126, Escherichia_coli_FDAARGOS_170__.RAST.CDS.1808, Escherichia_coli_FDAARGOS_170__.RAST.CDS.1820, Escherichia_coli_FDAARGOS_170__.RAST.CDS.1750